Organism: Aythya fuligula. Proteins placed by automatic annotation (unreviewed entries).

Member: glucosylceramidase (EC 3.2.1.45); galactosylceramidase (EC 3.2.1.46). Genes: GBA (A0A6J3EE42)
  a beta-D-glucosyl-(1<->1')-N-acylsphing-4-enine + H2O = an N-acylsphing-4-enine + D-glucose [RHEA:13269]
  a beta-D-glucosyl-(1<->1')-N-acylsphing-4-enine + cholesterol = cholesteryl 3-beta-D-glucoside + an N-acylsphing-4-enine [RHEA:58264]
  cholesteryl 3-beta-D-glucoside + H2O = cholesterol + D-glucose [RHEA:11956]
  1-(beta-D-galactosyl)-N-dodecanoylsphing-4-enine + cholesterol = cholesteryl 3-beta-D-galactoside + N-dodecanoylsphing-4-enine [RHEA:70255]
  a beta-D-galactosyl-(1<->1')-N-acylsphing-4-enine + cholesterol = cholesteryl 3-beta-D-galactoside + an N-acylsphing-4-enine [RHEA:70235]
  a beta-D-galactosyl-(1<->1')-N-acylsphing-4-enine + H2O = D-galactose + an N-acylsphing-4-enine [RHEA:14297]
  beta-D-glucosyl-N-(9Z-octadecenoyl)-sphing-4E-enine + cholesterol = N-(9Z-octadecenoyl)-sphing-4-enine + cholesteryl 3-beta-D-glucoside [RHEA:58324]
  beta-D-glucosyl-N-octanoylsphing-4E-enine + cholesterol = N-octanoylsphing-4-enine + cholesteryl 3-beta-D-glucoside [RHEA:70303]
  beta-D-glucosyl-(1<->1')-N-(15Z-tetracosenoyl)-sphing-4-enine + cholesterol = N-(15Z-tetracosenoyl)-sphing-4-enine + cholesteryl 3-beta-D-glucoside [RHEA:70315]
  beta-D-glucosyl-N-dodecanoylsphing-4-enine + cholesterol = N-dodecanoylsphing-4-enine + cholesteryl 3-beta-D-glucoside [RHEA:70307]
  beta-D-xylosyl-(1<->1')-N-(9Z-octadecenoyl)-sphing-4-enine + cholesterol = cholesteryl 3-beta-D-xyloside + N-(9Z-octadecenoyl)-sphing-4-enine [RHEA:70251]
  a beta-D-xylosyl-(1<->1')-N-acylsphing-4-enine + cholesterol = cholesteryl 3-beta-D-xyloside + an N-acylsphing-4-enine [RHEA:70239]
  beta-D-glucosyl-(1<->1)-N-octadecanoylsphing-4-enine + cholesterol = cholesteryl 3-beta-D-glucoside + N-octadecanoylsphing-4-enine [RHEA:70311]
Member: galactosylceramidase (EC 3.2.1.46); glucosylceramidase (EC 3.2.1.45). Genes: LOC116499507 (A0A6J3E8X1)
  a beta-D-galactosyl-(1<->1')-N-acylsphing-4-enine + H2O = D-galactose + an N-acylsphing-4-enine [RHEA:14297]
  cholesteryl 3-beta-D-glucoside + H2O = cholesterol + D-glucose [RHEA:11956]
  1-(beta-D-galactosyl)-N-dodecanoylsphing-4-enine + cholesterol = cholesteryl 3-beta-D-galactoside + N-dodecanoylsphing-4-enine [RHEA:70255]
  a beta-D-galactosyl-(1<->1')-N-acylsphing-4-enine + cholesterol = cholesteryl 3-beta-D-galactoside + an N-acylsphing-4-enine [RHEA:70235]
  a beta-D-glucosyl-(1<->1')-N-acylsphing-4-enine + cholesterol = cholesteryl 3-beta-D-glucoside + an N-acylsphing-4-enine [RHEA:58264]
  a beta-D-glucosyl-(1<->1')-N-acylsphing-4-enine + H2O = an N-acylsphing-4-enine + D-glucose [RHEA:13269]
  beta-D-glucosyl-N-(9Z-octadecenoyl)-sphing-4E-enine + cholesterol = N-(9Z-octadecenoyl)-sphing-4-enine + cholesteryl 3-beta-D-glucoside [RHEA:58324]
  a beta-D-xylosyl-(1<->1')-N-acylsphing-4-enine + cholesterol = cholesteryl 3-beta-D-xyloside + an N-acylsphing-4-enine [RHEA:70239]
  beta-D-glucosyl-N-octanoylsphing-4E-enine + cholesterol = N-octanoylsphing-4-enine + cholesteryl 3-beta-D-glucoside [RHEA:70303]
  beta-D-glucosyl-(1<->1')-N-(15Z-tetracosenoyl)-sphing-4-enine + cholesterol = N-(15Z-tetracosenoyl)-sphing-4-enine + cholesteryl 3-beta-D-glucoside [RHEA:70315]
  beta-D-glucosyl-(1<->1)-N-octadecanoylsphing-4-enine + cholesterol = cholesteryl 3-beta-D-glucoside + N-octadecanoylsphing-4-enine [RHEA:70311]
  beta-D-glucosyl-N-dodecanoylsphing-4-enine + cholesterol = N-dodecanoylsphing-4-enine + cholesteryl 3-beta-D-glucoside [RHEA:70307]
  beta-D-xylosyl-(1<->1')-N-(9Z-octadecenoyl)-sphing-4-enine + cholesterol = cholesteryl 3-beta-D-xyloside + N-(9Z-octadecenoyl)-sphing-4-enine [RHEA:70251]
Member: adrenodoxin-NADP(+) reductase (EC 1.18.1.6). Genes: FDXR (A0A6J3E2M1)
  2 reduced [adrenodoxin] + NADP(+) + H(+) = 2 oxidized [adrenodoxin] + NADPH [RHEA:42312]
Member: galactosylceramidase (EC 3.2.1.46); glucosylceramidase (EC 3.2.1.45). Genes: LOC116499634 (A0A6J3E9D8)
  a beta-D-galactosyl-(1<->1')-N-acylsphing-4-enine + cholesterol = cholesteryl 3-beta-D-galactoside + an N-acylsphing-4-enine [RHEA:70235]
  cholesteryl 3-beta-D-glucoside + H2O = cholesterol + D-glucose [RHEA:11956]
  a beta-D-galactosyl-(1<->1')-N-acylsphing-4-enine + H2O = D-galactose + an N-acylsphing-4-enine [RHEA:14297]
  a beta-D-glucosyl-(1<->1')-N-acylsphing-4-enine + H2O = an N-acylsphing-4-enine + D-glucose [RHEA:13269]
  a beta-D-glucosyl-(1<->1')-N-acylsphing-4-enine + cholesterol = cholesteryl 3-beta-D-glucoside + an N-acylsphing-4-enine [RHEA:58264]
  1-(beta-D-galactosyl)-N-dodecanoylsphing-4-enine + cholesterol = cholesteryl 3-beta-D-galactoside + N-dodecanoylsphing-4-enine [RHEA:70255]
  beta-D-glucosyl-N-(9Z-octadecenoyl)-sphing-4E-enine + cholesterol = N-(9Z-octadecenoyl)-sphing-4-enine + cholesteryl 3-beta-D-glucoside [RHEA:58324]
  a beta-D-xylosyl-(1<->1')-N-acylsphing-4-enine + cholesterol = cholesteryl 3-beta-D-xyloside + an N-acylsphing-4-enine [RHEA:70239]
  beta-D-glucosyl-N-dodecanoylsphing-4-enine + cholesterol = N-dodecanoylsphing-4-enine + cholesteryl 3-beta-D-glucoside [RHEA:70307]
  beta-D-glucosyl-(1<->1)-N-octadecanoylsphing-4-enine + cholesterol = cholesteryl 3-beta-D-glucoside + N-octadecanoylsphing-4-enine [RHEA:70311]
  beta-D-glucosyl-N-octanoylsphing-4E-enine + cholesterol = N-octanoylsphing-4-enine + cholesteryl 3-beta-D-glucoside [RHEA:70303]
  beta-D-glucosyl-(1<->1')-N-(15Z-tetracosenoyl)-sphing-4-enine + cholesterol = N-(15Z-tetracosenoyl)-sphing-4-enine + cholesteryl 3-beta-D-glucoside [RHEA:70315]
  beta-D-xylosyl-(1<->1')-N-(9Z-octadecenoyl)-sphing-4-enine + cholesterol = cholesteryl 3-beta-D-xyloside + N-(9Z-octadecenoyl)-sphing-4-enine [RHEA:70251]
Member: galactosylceramidase (EC 3.2.1.46); glucosylceramidase (EC 3.2.1.45). Genes: LOC116499634 (A0A6J3EG64)
  1-(beta-D-galactosyl)-N-dodecanoylsphing-4-enine + cholesterol = cholesteryl 3-beta-D-galactoside + N-dodecanoylsphing-4-enine [RHEA:70255]
  cholesteryl 3-beta-D-glucoside + H2O = cholesterol + D-glucose [RHEA:11956]
  a beta-D-galactosyl-(1<->1')-N-acylsphing-4-enine + H2O = D-galactose + an N-acylsphing-4-enine [RHEA:14297]
  a beta-D-glucosyl-(1<->1')-N-acylsphing-4-enine + H2O = an N-acylsphing-4-enine + D-glucose [RHEA:13269]
  a beta-D-glucosyl-(1<->1')-N-acylsphing-4-enine + cholesterol = cholesteryl 3-beta-D-glucoside + an N-acylsphing-4-enine [RHEA:58264]
  beta-D-glucosyl-N-(9Z-octadecenoyl)-sphing-4E-enine + cholesterol = N-(9Z-octadecenoyl)-sphing-4-enine + cholesteryl 3-beta-D-glucoside [RHEA:58324]
  a beta-D-galactosyl-(1<->1')-N-acylsphing-4-enine + cholesterol = cholesteryl 3-beta-D-galactoside + an N-acylsphing-4-enine [RHEA:70235]
  beta-D-xylosyl-(1<->1')-N-(9Z-octadecenoyl)-sphing-4-enine + cholesterol = cholesteryl 3-beta-D-xyloside + N-(9Z-octadecenoyl)-sphing-4-enine [RHEA:70251]
  beta-D-glucosyl-N-dodecanoylsphing-4-enine + cholesterol = N-dodecanoylsphing-4-enine + cholesteryl 3-beta-D-glucoside [RHEA:70307]
  a beta-D-xylosyl-(1<->1')-N-acylsphing-4-enine + cholesterol = cholesteryl 3-beta-D-xyloside + an N-acylsphing-4-enine [RHEA:70239]
  beta-D-glucosyl-(1<->1)-N-octadecanoylsphing-4-enine + cholesterol = cholesteryl 3-beta-D-glucoside + N-octadecanoylsphing-4-enine [RHEA:70311]
  beta-D-glucosyl-N-octanoylsphing-4E-enine + cholesterol = N-octanoylsphing-4-enine + cholesteryl 3-beta-D-glucoside [RHEA:70303]
  beta-D-glucosyl-(1<->1')-N-(15Z-tetracosenoyl)-sphing-4-enine + cholesterol = N-(15Z-tetracosenoyl)-sphing-4-enine + cholesteryl 3-beta-D-glucoside [RHEA:70315]
Other members. Genes: LOC116491263 (A0A6J3DBY6), STAR (A0A6J3EDA1)

Pathway: cholesterol metabolism (steroid metabolism) in Aythya fuligula.
